# Protein modification > phosphorylation > TKL protein kinase superfamily > LRR-X protein kinase families > protein kinase (LRR-Xa)

Organism: Anthoceros agrestis
Source: MapMan bin assignment (PLAZA 5.0)

Genes assigned to this bin (1):
- AagrBONN_evm.TU.Sc2ySwM_344.3554

Identifier: 18.4.1.10.1
Parent bin: Protein modification > phosphorylation > TKL protein kinase superfamily > LRR-X protein kinase families
